Carotenoid biosynthesis - Malus domestica (apple)
KEGG pathway mdm00906
Organism: Malus domestica (apple) (Eukaryotes > Plants > Eudicots > Rose family)
Projected from a reference pathway through KEGG orthologs, so not all of it need apply to this organism.
Class: Metabolism > Metabolism of terpenoids and polyketides

Zeaxanthin biosynthesis, lycopene => beta-carotene => zeaxanthin (module M01045, complete in this genome):
Step 1: Lycopene <=> gamma-Carotene (R05341, EC 5.5.1.19). Catalysed by lycopene beta-cyclase: 103454566.
Step 2: gamma-Carotene <=> beta-Carotene (R03824, EC 5.5.1.19). Catalysed by lycopene beta-cyclase: 103454566.
Step 3: beta-Carotene => beta-Cryptoxanthin. Reaction R07558. No gene is listed for this step.
Step 4: beta-Cryptoxanthin => Zeaxanthin. Reaction R07559. No gene is listed for this step.

Lycopene biosynthesis, geranylgeranyl-PP => lycopene (module M00097, partly present):
Step 1: Geranylgeranyl diphosphate => Prephytoene diphosphate. 2 Geranylgeranyl diphosphate <=> Diphosphate + Prephytoene diphosphate (R02065, EC 2.5.1.32). Catalysed by 15-cis-phytoene synthase: 103405286, 103415087, 103443160, 103444252, 103447043.
Step 2: Prephytoene diphosphate => 15-cis-Phytoene. Prephytoene diphosphate <=> Diphosphate + 15-cis-Phytoene (R04218, EC 2.5.1.32). Catalysed by 15-cis-phytoene synthase: 103405286, 103415087, 103443160, 103444252, 103447043.
Step 3: 15-cis-Phytoene => 15,9'-dicis-Phytofluene. 15-cis-Phytoene + Plastoquinone <=> 15,9'-dicis-Phytofluene + Plastoquinol (R09653, EC 1.3.5.5). Catalysed by 15-cis-phytoene desaturase: 103400619.
Step 4: 15,9'-dicis-Phytofluene => 9,15,9'-tricis-zeta-Carotene. 15,9'-dicis-Phytofluene + Plastoquinone <=> 9,15,9'-tricis-zeta-Carotene + Plastoquinol (R09654, EC 1.3.5.5). Catalysed by 15-cis-phytoene desaturase: 103400619.
Step 5: 9,15,9'-tricis-zeta-Carotene <=> 9,9'-dicis-zeta-Carotene (R09655, EC 5.2.1.12). Catalysed by zeta-carotene isomerase: 103400646.
Step 6: 9,9'-dicis-zeta-Carotene => 7,9,9'-tricis-Neurosporene. Reaction R09656. No gene is listed for this step.
Step 7: 7,9,9'-tricis-Neurosporene => 7,9,7',9'-tetracis-Lycopene. Reaction R09658. No gene is listed for this step.
Step 8: 7,9,7',9'-tetracis-Lycopene <=> Lycopene (R07512, EC 5.2.1.13). Catalysed by prolycopene isomerase: 103454192.
Step 9: From the product of step 2: 15-cis-Phytoene => all-trans-Phytofluene. Reaction R09692. No gene is listed for this step.
Step 10: all-trans-Phytofluene => all-trans-zeta-Carotene. all-trans-Phytofluene + Acceptor <=> all-trans-zeta-Carotene + Reduced acceptor (R04787, EC 1.3.5.5). Catalysed by 15-cis-phytoene desaturase: 103400619.
Step 11: all-trans-zeta-Carotene => all-trans-Neurosporene. Reaction R04798. No gene is listed for this step.
Step 12: all-trans-Neurosporene => Lycopene. Reaction R04800. No gene is listed for this step.

Lutein biosynthesis, plants, lycopene => lutein (module M01040, partly present):
Step 1: Lycopene <=> delta-Carotene (R06963, EC 5.5.1.18). Catalysed by lycopene epsilon-cyclase: 103450601.
Step 2: delta-Carotene <=> alpha-Carotene (R06962, EC 5.5.1.19). Catalysed by lycopene beta-cyclase: 103454566.
Step 3: alpha-Carotene => Zeinoxanthin. Reaction R07530. No gene is listed for this step.
Step 4: Zeinoxanthin => Lutein. Zeinoxanthin + [Reduced NADPH---hemoprotein reductase] + Oxygen <=> Lutein + [Oxidized NADPH---hemoprotein reductase] + H2O (R07531, EC 1.14.14.158). Catalysed by carotenoid epsilon hydroxylase: 103454736.

Xanthophyll cycle (module M01046, partly present):
Step 1: Violaxanthin => Antheraxanthin. Violaxanthin + Ascorbate <=> Antheraxanthin + Dehydroascorbate + H2O (R07178, EC 1.23.5.1). Catalysed by violaxanthin de-epoxidase: 103414012.
Step 2: Antheraxanthin => Zeaxanthin. Antheraxanthin + Ascorbate <=> Zeaxanthin + Dehydroascorbate + H2O (R07179, EC 1.23.5.1). Catalysed by violaxanthin de-epoxidase: 103414012.
Step 3: Zeaxanthin => Antheraxanthin. Reaction R06946. No gene is listed for this step.
Step 4: Antheraxanthin => Violaxanthin. Reaction R06947. No gene is listed for this step.

Further reactions:
Prephytoene diphosphate => 15-cis-Phytoene. Prephytoene diphosphate <=> all-trans-Phytoene + Diphosphate (R07270, EC 2.5.1.32). Catalysed by 15-cis-phytoene synthase: 103405286, 103415087, 103443160, 103444252, 103447043.
15-cis-Phytoene => all-trans-Phytofluene. all-trans-Phytoene + Acceptor <=> all-trans-Phytofluene + Reduced acceptor (R04786, EC 1.3.5.5). Catalysed by 15-cis-phytoene desaturase: 103400619.
all-trans-Neurosporene <=> beta-Zeacarotene (R04801, EC 5.5.1.19). Catalysed by lycopene beta-cyclase: 103454566.
beta-Zeacarotene <=> 7,8-Dihydro-beta-carotene (R07856, EC 5.5.1.19). Catalysed by lycopene beta-cyclase: 103454566.
delta-Carotene <=> epsilon-Carotene (R07840, EC 5.5.1.18). Catalysed by lycopene epsilon-cyclase: 103450601.
alpha-Carotene => alpha-Cryptoxanthin. alpha-Carotene + [Reduced NADPH---hemoprotein reductase] + Oxygen <=> alpha-Cryptoxanthin + [Oxidized NADPH---hemoprotein reductase] + H2O (R07850, EC 1.14.14.158). Catalysed by carotenoid epsilon hydroxylase: 103454736.
beta-Carotene <=> 9-cis-beta-Carotene (R10282, EC 5.2.1.14). Catalysed by beta-carotene isomerase: 103432377.
9-cis-beta-Carotene => 9-cis-10'-Apo-beta-carotenal. 9-cis-beta-Carotene + Oxygen <=> 9-cis-10'-Apo-beta-carotenal + beta-Ionone (R10557, EC 1.13.11.68). Catalysed by 9-cis-beta-carotene 9',10'-cleaving dioxygenase: 103426898.
Violaxanthin <=> Capsorubin (R07320, EC 5.3.99.8). Catalysed by capsanthin/capsorubin synthase: 103424693.
Antheraxanthin <=> Capsanthin (R07321, EC 5.3.99.8). Catalysed by capsanthin/capsorubin synthase: 103424693.

Modules complete in this genome:
Zeaxanthin biosynthesis, lycopene => beta-carotene => zeaxanthin (M01045)
